Phosphatidylethanolamine biosynthesis in Streptomyces noursei

Class: Phospholipid metabolism. Proteins placed by automatic annotation (unreviewed entries).

Sub-pathway: phosphatidylethanolamine from CDP-diacylglycerol
Step 2 of 2: phosphatidylserine decarboxylase (EC 4.1.1.65). Genes: psd (AOB60_29740, A0A2N8PB61)
  a 1,2-diacyl-sn-glycero-3-phospho-L-serine + H(+) = a 1,2-diacyl-sn-glycero-3-phosphoethanolamine + CO2 [RHEA:20828]
